Lysine metabolism in Geobacter metallireducens GS 15
Subsystem of EMBL GEMs Geobacter metallireducens GS 15, a genome-scale metabolic model of Geobacter metallireducens GS 15. It holds 6 reactions and 3 genes.
The model file names no subsystems; reactions are grouped by the subsystem or pathway that their identifiers have in BiGG, VMH, KEGG or MetaCyc, so a group may be only a fragment of its pathway.

- L-Lysine + O2 => CO2 + H+ + H2O + 5-Aminopentanamide in the cytosol. Lysine oxygenase (EC 1.13.12.2), no gene assigned.
- H2O + 5-Aminopentanamide => 5-Aminopentanoate + Ammonia in the cytosol. APENTAMAH (EC 3.5.1.30), encoded by WP_004513692.1.
- 2-Oxoglutarate + 5-Aminopentanoate <=> L-Glutamate + 5-Oxopentanoate in the cytosol. 5-aminopentanoate:2-oxoglutarate aminotransferase (EC 2.6.1.48), no gene assigned.
- H2O + Nicotinamide adenine dinucleotide + 5-Oxopentanoate => 2 H+ + Nicotinamide adenine dinucleotide - reduced + Glutarate in the cytosol. Glutarate-semialdehyde:NAD+ oxidoreductase (EC 1.2.1.20), encoded by WP_004512101.1.
- ATP + Coenzyme A + Glutarate => ADP + Phosphate + Glutaryl-CoA in the cytosol. Glutaryl-CoA synthetase (EC 6.2.1.6), no gene assigned.
- Flavin adenine dinucleotide oxidized + H+ + Glutaryl-CoA => Crotonoyl-CoA + CO2 + Flavin adenine dinucleotide reduced in the cytosol. Glutaryl-CoA dehydrogenase (citosol) (EC 1.3.99.7), encoded by WP_004514590.1.

Genes: WP_004513692.1, WP_004514590.1, WP_004512101.1